Organism: Lotus japonicus
Source: MapMan bin assignment (PLAZA 5.0)

Genes assigned to this bin (2):
- Lj2g0010400
- Lj4g0006741

MapMan bin: Vesicle trafficking > post-Golgi trafficking > clathrin coated vesicle (CCV) machinery > AP-4 vacuole cargo adaptor complex > small subunit sigma (AP4S)
Identifier: 22.3.1.5.4
Parent bin: Vesicle trafficking > post-Golgi trafficking > clathrin coated vesicle (CCV) machinery > AP-4 vacuole cargo adaptor complex
